Organism: Avicennia marina
Source: MapMan bin assignment (PLAZA 5.0)

Genes assigned to this bin (2):
- MSTRG.2410
- MSTRG.579

MapMan bin: Nutrient uptake > nitrogen assimilation > nitrate uptake system > nitrate transporter (NRT2)
Identifier: 25.1.2.5
Parent bin: Nutrient uptake > nitrogen assimilation > nitrate uptake system
